One subsystem of 1217713.3 (emmamglass/ProbioticsAndWomensHealth), a genome-scale metabolic model of Acinetobacter proteolyticus: 3 reactions and 3 genes.
The model file names no subsystems; reactions are grouped by the subsystem or pathway that their identifiers have in BiGG, VMH, KEGG or MetaCyc, so a group may be only a fragment of its pathway.
Gene identifiers with a prefix, such as fmo:C4N19_07540, appear to be sequence matches in KEGG and can belong to other species.

1. Inositol-1,3,4,5-Tetrakisphosphate 3-Phosphatase, EC 3.1.3.62
   Inositol 1,3,4,5-tetrakisphosphate + H2O <=> Ins(1,4,5)P3 + Phosphate  (cytosol)
   Genes: fmo:C4N19_07540

2. 1D-myo-Inositol 1-phosphate phosphohydrolase, EC 3.1.3.25
   Inositol 1-phosphate + H2O => L-Inositol + Phosphate  (cytosol)
   Genes: ahl:AHTJS_01925 or eat:EAT1b_2794

3. 1D-myo-Inositol 4-phosphate phosphohydrolase, EC 3.1.3.25
   Inositol 4-phosphate + H2O => Phosphate + L-Inositol  (cytosol)
   Genes: ahl:AHTJS_01925 or eat:EAT1b_2794

Subsystem: Inositol phosphate metabolism